EMBL GEMs Acetobacter indonesiensis 5H 1: Anaplerotic Reactions
Organism: Acetobacter indonesiensis 5H 1
5 reactions and 5 genes.
The model file names no subsystems; reactions are grouped by the subsystem or pathway that their identifiers have in BiGG, VMH, KEGG or MetaCyc, so a group may be only a fragment of its pathway.

1. Malic enzyme (NAD) (ME1), EC 1.1.1.39
   L-Malate + Nicotinamide adenine dinucleotide => CO2 + Nicotinamide adenine dinucleotide - reduced + Pyruvate  (cytosol)
   Genes: AIN02nite_RS04375 [WP_048846020_1]

2. Inorganic diphosphatase (PPA), EC 3.6.1.1
   H2O + Diphosphate => H+ + 2 Phosphate  (cytosol)
   Genes: ppa [WP_048844408_1] or AIN02nite_RS12240 [WP_048845645_1]

3. Inorganic triphosphatase (PPA2), EC 3.6.1.25
   H2O + Inorganic triphosphate => H+ + Phosphate + Diphosphate  (cytosol)
   Genes: AIN02nite_RS12240 [WP_048845645_1]

4. Phosphoenolpyruvate carboxylase (PPC), EC 4.1.1.31
   CO2 + H2O + Phosphoenolpyruvate => H+ + Oxaloacetate + Phosphate  (cytosol)
   Genes: AIN02nite_RS06970 [WP_084593426_1]

5. Phosphoenolpyruvate carboxykinase (PPCK), EC 4.1.1.49
   ATP + Oxaloacetate => ADP + CO2 + Phosphoenolpyruvate  (cytosol)
   Genes: WP_048845664.1